phosphatidylglycerol biosynthesis I (plastidic)

Organism: Zea mays CML103
Source: MaizeGDB_E2P2_CML103 E2P2 pathway table (computationally predicted pathway/genome database)

Reaction steps:
[CDP-diacylglycerol biosynthesis II]
1. glycerone phosphate + NAD(P)H + H+ => sn-glycerol 3-phosphate + NAD(P)+ (EC 1.1.1.94; GLYC3PDEHYDROGBIOSYN-RXN)
   no enzyme is linked to this step in the database
2. an acyl-[acyl-carrier protein] + sn-glycerol 3-phosphate => a 2-lysophosphatidate + a soluble [acyl-carrier protein] (EC 2.3.1.15; RXN-10462)
   enzyme: glycerol-3-phosphate 1-O-acyltransferase, encoded by Zm00021ab005510, Zm00021ab024940, Zm00021ab048710, Zm00021ab056970, Zm00021ab063710, Zm00021ab116340, Zm00021ab128470, Zm00021ab135850, Zm00021ab137920, Zm00021ab148850, Zm00021ab161170, Zm00021ab175350, Zm00021ab227800, Zm00021ab294140, Zm00021ab328890, Zm00021ab354200, Zm00021ab357880, Zm00021ab365240, Zm00021ab402640
3. a 2-lysophosphatidate + an acyl-[acyl-carrier protein] => a phosphatidate + a soluble [acyl-carrier protein] (EC 2.3.1.51; 1-ACYLGLYCEROL-3-P-ACYLTRANSFER-RXN)
   enzyme: 1-acylglycerol-3-phosphate O-acyltransferase, encoded by Zm00021ab103380, Zm00021ab115540, Zm00021ab152790, Zm00021ab167940, Zm00021ab223860, Zm00021ab296660, Zm00021ab375800
4. CTP + a phosphatidate + H+ => a CDP-diacylglycerol + diphosphate (EC 2.7.7.41; CDPDIGLYSYN-RXN)
   enzyme: phosphatidate cytidylyltransferase, encoded by Zm00021ab098230, Zm00021ab154140, Zm00021ab204440, Zm00021ab211700, Zm00021ab233860, Zm00021ab376560
5. a CDP-diacylglycerol + sn-glycerol 3-phosphate => CMP + a phosphatidylglycerophosphate + H+ (EC 2.7.8.5; PHOSPHAGLYPSYN-RXN)
   enzyme: CDP-diacylglycerol--glycerol-3-phosphate 1-phosphatidyltransferase, encoded by Zm00021ab152390
6. a phosphatidylglycerophosphate + H2O => a phosphatidylglycerol + phosphate (EC 3.1.3.27; PGPPHOSPHA-RXN)
   enzyme: phosphatidylglycerophosphatase, encoded by Zm00021ab152220

Genes (34): Zm00021ab005510, Zm00021ab024940, Zm00021ab048710, Zm00021ab056970, Zm00021ab063710, Zm00021ab116340, Zm00021ab128470, Zm00021ab135850, Zm00021ab137920, Zm00021ab148850, Zm00021ab161170, Zm00021ab175350, Zm00021ab227800, Zm00021ab294140, Zm00021ab328890, Zm00021ab354200, Zm00021ab357880, Zm00021ab365240, Zm00021ab402640, Zm00021ab103380, Zm00021ab115540, Zm00021ab152790, Zm00021ab167940, Zm00021ab223860, Zm00021ab296660, Zm00021ab375800, Zm00021ab098230, Zm00021ab154140, Zm00021ab204440, Zm00021ab211700, Zm00021ab233860, Zm00021ab376560, Zm00021ab152390, Zm00021ab152220

Identifier: PWY4FS-7
Pathway class: Phosphatidylglycerol Biosynthesis
Sub-pathways: CDP-diacylglycerol biosynthesis II
Evidence in the reference record: computational

Summary (from the reference record of this pathway):
This pathway occurs in the plastid. Plastid envelop and thylakoid membranes are predominated by glycolipids. Phosphatidylglycerol is the the only phospholipid found in chloroplast thylakoids, and is critical for the structural and functional integrity of the thylakoid membranes. In this pathway, phosphatidylglycerol is assembled de novo from the newly synthesized fatty acids (acyl-ACPs) within the plastid. It is also referred as the prokaryotic pathway. In Arabidopsis, this pathway accounts for about 85% of phosphatidylglycerol in the plastid.
